L-valine degradation in Mus spicilegus

Class: Amino-acid degradation. Proteins placed by automatic annotation (unreviewed entries).

Member: 3-hydroxyisobutyrate dehydrogenase (EC 1.1.1.31). Genes: ENSMSIG00000009672.1 (A0A8C6GU71)
  3-hydroxy-2-methylpropanoate + NAD(+) = 2-methyl-3-oxopropanoate + NADH + H(+) [RHEA:17681]
Member: 3-hydroxyisobutyryl-CoA hydrolase (EC 3.1.2.4). Genes: ENSMSIG00000004370.1 (A0A8C6GE08)
  3-hydroxy-2-methylpropanoyl-CoA + H2O = 3-hydroxy-2-methylpropanoate + CoA + H(+) [RHEA:20888]
